A KEGG organism pathway
Organism: Burkholderia territorii (Prokaryotes > Bacteria > Betaproteobacteria > Burkholderia)
The steps and any description are KEGG's general ones. This genome's genes are matched to them by orthology.

Reaction sequence 1:
(1) alpha-D-Glucose => alpha-D-Glucose 6-phosphate. ATP + alpha-D-Glucose <=> ADP + alpha-D-Glucose 6-phosphate (R01786, EC 2.7.1.2). Catalysed by glucokinase: WS51_15030.
(2) alpha-D-Glucose 6-phosphate <=> D-Fructose 6-phosphate (R13199, EC 5.3.1.9). Catalysed by glucose-6-phosphate isomerase: WS51_19970.
(3) D-Fructose 6-phosphate => D-Fructose 1,6-bisphosphate. ATP + D-Fructose 6-phosphate <=> ADP + D-Fructose 1,6-bisphosphate (R00756, EC 2.7.1.11). Catalysed by 6-phosphofructokinase 2: WS51_27835.
(4) D-Fructose 1,6-bisphosphate <=> Glycerone phosphate + D-Glyceraldehyde 3-phosphate (R01068, EC 4.1.2.13). Catalysed by fructose-bisphosphate aldolase, class II: WS51_23555.
(5) Glycerone phosphate <=> D-Glyceraldehyde 3-phosphate. D-Glyceraldehyde 3-phosphate <=> Glycerone phosphate (R01015, EC 5.3.1.1). Catalysed by triosephosphate isomerase (TIM): WS51_21640.
(6) D-Glyceraldehyde 3-phosphate <=> 3-Phospho-D-glyceroyl phosphate. D-Glyceraldehyde 3-phosphate + Orthophosphate + NAD+ <=> 3-Phospho-D-glyceroyl phosphate + NADH + H+ (R01061, EC 1.2.1.12). Catalysed by glyceraldehyde 3-phosphate dehydrogenase (phosphorylating): gapA (WS51_13535).
(7) 3-Phospho-D-glyceroyl phosphate <=> 3-Phospho-D-glycerate. ATP + 3-Phospho-D-glycerate <=> ADP + 3-Phospho-D-glyceroyl phosphate (R01512, EC 2.7.2.3). Catalysed by phosphoglycerate kinase: WS51_23565.
(8) 3-Phospho-D-glycerate <=> 2-Phospho-D-glycerate. 2-Phospho-D-glycerate <=> 3-Phospho-D-glycerate (R01518, EC 5.4.2.11). Catalysed by 2,3-bisphosphoglycerate-dependent phosphoglycerate mutase: gpmA (WS51_24640); 2,3-bisphosphoglycerate-dependent phosphoglycerate mutase: WS51_13755.
(9) 2-Phospho-D-glycerate <=> Phosphoenolpyruvate. 2-Phospho-D-glycerate <=> Phosphoenolpyruvate + H2O (R00658, EC 4.2.1.11). Catalysed by enolase 1/2/3: eno (WS51_20880).
(10) Phosphoenolpyruvate => Pyruvate. ATP + Pyruvate <=> ADP + Phosphoenolpyruvate (R00200, EC 2.7.1.40). Catalysed by pyruvate kinase: WS51_23560.

Reaction sequence 2:
(1) Oxaloacetate => Phosphoenolpyruvate. GTP + Oxaloacetate <=> GDP + Phosphoenolpyruvate + CO2 (R00431, EC 4.1.1.32). Catalysed by phosphoenolpyruvate carboxykinase (GTP): WS51_05550. Alternatively: ITP + Oxaloacetate <=> IDP + Phosphoenolpyruvate + CO2 (R00726, EC 4.1.1.32). Catalysed by phosphoenolpyruvate carboxykinase (GTP): WS51_05550.
(2) Phosphoenolpyruvate <=> 2-Phospho-D-glycerate. Reaction R00658 (eno), as in step 9 of reaction sequence 1.
(3) 2-Phospho-D-glycerate <=> 3-Phospho-D-glycerate. Reaction R01518 (gpmA, WS51_13755), as in step 8 of reaction sequence 1.
(4) 3-Phospho-D-glycerate <=> 3-Phospho-D-glyceroyl phosphate. Reaction R01512 (WS51_23565), as in step 7 of reaction sequence 1.
(5) 3-Phospho-D-glyceroyl phosphate <=> D-Glyceraldehyde 3-phosphate. Reaction R01061 (gapA), as in step 6 of reaction sequence 1.
(6) D-Glyceraldehyde 3-phosphate <=> Glycerone phosphate. Reaction R01015 (WS51_21640), as in step 5 of reaction sequence 1.
(7) Glycerone phosphate + D-Glyceraldehyde 3-phosphate <=> D-Fructose 1,6-bisphosphate. Reaction R01068 (WS51_23555), as in step 4 of reaction sequence 1.
(8) D-Fructose 1,6-bisphosphate => D-Fructose 6-phosphate. D-Fructose 1,6-bisphosphate + H2O <=> D-Fructose 6-phosphate + Orthophosphate (R00762, EC 3.1.3.11). Catalysed by fructose-1,6-bisphosphatase I: WS51_15315.

Reaction sequence 3:
(1) Pyruvate + Thiamin diphosphate => 2-(alpha-Hydroxyethyl)thiamine diphosphate. Pyruvate + Thiamin diphosphate <=> 2-(alpha-Hydroxyethyl)thiamine diphosphate + CO2 (R00014, EC 1.2.4.1). Catalysed by pyruvate dehydrogenase E1 component subunit alpha: WS51_27935; pyruvate dehydrogenase E1 component subunit beta: WS51_27930; pyruvate dehydrogenase E1 component: aceE (WS51_21025).
(2) 2-(alpha-Hydroxyethyl)thiamine diphosphate + Enzyme N6-(lipoyl)lysine <=> [Dihydrolipoyllysine-residue acetyltransferase] S-acetyldihydrolipoyllysine + Thiamin diphosphate (R03270, EC 1.2.4.1). Catalysed by pyruvate dehydrogenase E1 component subunit alpha: WS51_27935; pyruvate dehydrogenase E1 component subunit beta: WS51_27930; pyruvate dehydrogenase E1 component: aceE.
(3) [Dihydrolipoyllysine-residue acetyltransferase] S-acetyldihydrolipoyllysine <=> Acetyl-CoA + Enzyme N6-(dihydrolipoyl)lysine. Acetyl-CoA + Enzyme N6-(dihydrolipoyl)lysine <=> CoA + [Dihydrolipoyllysine-residue acetyltransferase] S-acetyldihydrolipoyllysine (R02569, EC 2.3.1.12). Catalysed by pyruvate dehydrogenase E2 component (dihydrolipoyllysine-residue acetyltransferase): WS51_19585, WS51_21020, WS51_27925.
  Alternative to steps 1-3: Pyruvate => Acetyl-CoA. Pyruvate + CoA + NAD+ <=> Acetyl-CoA + CO2 + NADH + H+ (R00209, EC 1.2.1.104). Catalysed by pyruvate dehydrogenase E1 component subunit alpha: WS51_27935; pyruvate dehydrogenase E1 component subunit beta: WS51_27930; pyruvate dehydrogenase E1 component: aceE; dihydrolipoyl dehydrogenase: WS51_16585, WS51_17815, WS51_21015; pyruvate dehydrogenase E2 component (dihydrolipoyllysine-residue acetyltransferase): WS51_19585, WS51_21020, WS51_27925.
(4) Enzyme N6-(dihydrolipoyl)lysine <=> Enzyme N6-(lipoyl)lysine. Enzyme N6-(dihydrolipoyl)lysine + NAD+ <=> Enzyme N6-(lipoyl)lysine + NADH + H+ (R07618, EC 1.8.1.4). Catalysed by dihydrolipoyl dehydrogenase: WS51_16585, WS51_17815, WS51_21015.

Further reactions:
  alpha-D-Glucose <=> beta-D-Glucose (R01602, EC 5.1.3.3). Catalysed by aldose 1-epimerase: WS51_13475, WS51_26620, WS51_28865.
  beta-D-Glucose => beta-D-Glucose 6-phosphate. ATP + beta-D-Glucose <=> ADP + beta-D-Glucose 6-phosphate (R01600, EC 2.7.1.2). Catalysed by glucokinase: WS51_15030.
  alpha-D-Glucose 6-phosphate <=> beta-D-Glucose 6-phosphate (R02739, EC 5.3.1.9). Catalysed by glucose-6-phosphate isomerase: WS51_19970.
  alpha-D-Glucose 6-phosphate <=> beta-D-Fructose 6-phosphate (R02740, EC 5.3.1.9). Catalysed by glucose-6-phosphate isomerase: WS51_19970.
  D-Glyceraldehyde 3-phosphate => 3-Phospho-D-glycerate. D-Glyceraldehyde 3-phosphate + NADP+ + H2O <=> 3-Phospho-D-glycerate + NADPH + H+ (R01058, EC 1.2.1.9). Catalysed by glyceraldehyde-3-phosphate dehydrogenase (NADP+): WS51_01265.
  Pyruvate <=> Phosphoenolpyruvate. ATP + Pyruvate + H2O <=> AMP + Phosphoenolpyruvate + Orthophosphate (R00199, EC 2.7.9.2). Catalysed by pyruvate, water dikinase: WS51_20350, WS51_27495.
  Acetate => Acetyl-CoA. ATP + Acetate + CoA <=> AMP + Diphosphate + Acetyl-CoA (R00235, EC 6.2.1.1). Catalysed by acetyl-CoA synthetase: WS51_08135, WS51_16915, WS51_21320, WS51_27940, WS51_29345, WS51_29895.
  Acetaldehyde <=> Acetate. Acetaldehyde + NAD+ + H2O <=> Acetate + NADH + H+ (R00710, EC 1.2.1.3). Catalysed by aldehyde dehydrogenase (NAD+): WS51_01145, WS51_19250, WS51_22345, WS51_28700.
  Acetaldehyde <=> Acetate. Acetaldehyde + NADP+ + H2O <=> Acetate + NADPH + H+ (R00711, EC 1.2.1.-). Catalysed by aldehyde dehydrogenase: WS51_11485.
  Ethanol <=> Acetaldehyde. Ethanol + NADP+ <=> Acetaldehyde + NADPH + H+ (R00746, EC 1.1.1.2). Catalysed by alcohol dehydrogenase (NADP+): WS51_25880.
  Ethanol <=> Acetaldehyde. Ethanol + NAD+ <=> Acetaldehyde + NADH + H+ (R00754, EC 1.1.1.1). Catalysed by S-(hydroxymethyl)glutathione dehydrogenase / alcohol dehydrogenase: WS51_28960; alcohol dehydrogenase, propanol-preferring: WS51_05475, WS51_08530, WS51_19265, WS51_27685.
  D-Glucose 1-phosphate <=> alpha-D-Glucose 6-phosphate (R00959, EC 5.4.2.2). Catalysed by phosphomannomutase / phosphoglucomutase: WS51_14745.
  Ethanol <=> Acetaldehyde. Ethanol + 2 Ferricytochrome c <=> 2 Ferrocytochrome c + Acetaldehyde + 2 H+ (R05198, EC 1.1.2.8). Catalysed by alcohol dehydrogenase (cytochrome c): WS51_29325.

Name of this pathway: Glycolysis / Gluconeogenesis - Burkholderia territorii
KEGG pathway btei00010
Class: Metabolism > Carbohydrate metabolism

Glycolysis is the process of converting glucose into pyruvate and generating small amounts of ATP (energy) and NADH (reducing power). It is a central pathway that produces important precursor metabolites: six-carbon compounds of glucose-6P and fructose-6P and three-carbon compounds of glycerone-P, glyceraldehyde-3P, glycerate-3P, phosphoenolpyruvate, and pyruvate. Acetyl-CoA, another important precursor metabolite, is produced by oxidative decarboxylation of pyruvate. When the enzyme genes of this pathway are examined in completely sequenced genomes, the reaction steps of three-carbon compounds from glycerone-P to pyruvate form a conserved core module, which is found in almost all organisms and which sometimes contains operon structures in bacterial genomes. Gluconeogenesis is a synthesis pathway of glucose from noncarbohydrate precursors. It is essentially a reversal of glycolysis with minor variations of alternative paths.

Modules complete in this genome:
  Glycolysis, core module involving three-carbon compounds (M00002)
  Gluconeogenesis, oxaloacetate => fructose-6P (M00003)
  Glycolysis (Embden-Meyerhof pathway), glucose => pyruvate (M00001)
  Pyruvate oxidation, pyruvate => acetyl-CoA (M00307)
